Organism: Hondaea fermentalgiana. Proteins placed by automatic annotation (unreviewed entries).

Sub-pathway: (R)-pantoate from 3-methyl-2-oxobutanoate
Step 1 of 2: 3-methyl-2-oxobutanoate hydroxymethyltransferase (EC 2.1.2.11). Genes: FCC1311_012871 (A0A2R5GBU6)
  (6R)-5,10-methylene-5,6,7,8-tetrahydrofolate + 3-methyl-2-oxobutanoate + H2O = 2-dehydropantoate + (6S)-5,6,7,8-tetrahydrofolate [RHEA:11824]

Sub-pathway: (R)-pantothenate from (R)-pantoate and beta-alanine
Step 1 of 1: pantoate--beta-alanine ligase (AMP-forming) (EC 6.3.2.1). Genes: FCC1311_033732 (A0A2R5G835)
  (R)-pantoate + beta-alanine + ATP = (R)-pantothenate + AMP + diphosphate + H(+) [RHEA:10912]

Pathway: (R)-pantothenate biosynthesis (cofactor biosynthesis) in Hondaea fermentalgiana.
